Path2Models BMID000000141929: Sphingolipid metabolism
Organism: Ixodes scapularis
24 reactions and 22 genes.
The model assigns no subsystems; reactions are grouped by the KEGG pathway of their KEGG reaction, so a group may be only a fragment of its pathway. Arrows are two-way because the pipeline did not curate directions.

reaction | equation | compartment | EC | gene rule | PMID
MNXR16694_i: N-acylsphingosine amidohydrolase | H2O + N-acyl-sphinganine <=> sphinganine + fatty acid anion | intracellular | 3.5.1.23 | IscW_ISCW010877 or IscW_ISCW015368 | -
MNXR16699_i: Phytoceramide amidohydrolase | H2O + N-acyl-4-hydroxysphinganine <=> fatty acid anion + 4-hydroxysphinganine | intracellular | 3.5.1.23 | IscW_ISCW010877 or IscW_ISCW015368 | -
MNXR5595_i: N-Acylsphingosine amidohydrolase | N-acylsphingosine + H2O <=> sphingosine(1+) + fatty acid anion | intracellular | 3.5.1.23 | IscW_ISCW010877 or IscW_ISCW015368 | -
MNXR7790_i: acyl-CoA:sphingosine N-acyltransferase | H(+) + N-acylsphingosine + CoA <=> sphingosine(1+) + acyl-CoA | intracellular | 2.3.1.24 | IscW_ISCW005009 or IscW_ISCW007816 or IscW_ISCW018120 | -
MNXR60169_i: acyl-CoA:sphingosine N-acyltransferase | H(+) + CoA + N-acyl-sphinganine <=> sphinganine + acyl-CoA | intracellular | 2.3.1.24 | IscW_ISCW005009 or IscW_ISCW007816 or IscW_ISCW018120 | -
MNXR16698_i: acyl-CoA: phytosphingosine N-acyltransferase | CoA + N-acyl-4-hydroxysphinganine <=> acyl-CoA + 4-hydroxysphinganine | intracellular | 2.3.1.24 | IscW_ISCW010877 or IscW_ISCW015368 | -
MNXR4777_i: 3-sn-phosphatidate phosphohydrolase | H2O + (2S,3R)-2-azaniumyl-3-hydroxyoctadecyl phosphate <=> sphinganine + phosphate | intracellular | 3.1.3.-, 3.1.3.4 | IscW_ISCW015634 | -
MNXR132_i: Sphinganine:NADP+ 3-oxidoreductase | H(+) + 3-dehydro-D-sphinganine + NADPH <=> sphinganine + NADP(+) | intracellular | 1.1.1.102 | IscW_ISCW005309 | -
MNXR4854_i: ATP:sphinganine 1-phosphotransferase | H(+) + (2S,3R)-2-azaniumyl-3-hydroxyoctadecyl phosphate + ADP <=> ATP + sphinganine | intracellular | 2.7.1.91 | IscW_ISCW021926 | -
MNXR4779_i: 3-sn-phosphatidate phosphohydrolase | H2O + sphingosine 1-phosphate <=> sphingosine(1+) + phosphate | intracellular | 3.1.3.-, 3.1.3.4 | IscW_ISCW015634 | -
MNXR4882_i: ATP:sphingosine 1-phosphotransferase | H(+) + sphingosine 1-phosphate + ADP <=> sphingosine(1+) + ATP | intracellular | 2.7.1.91 | IscW_ISCW021926 | -
MNXR60170_i: R06519 | AH2 + dioxygen + N-acyl-sphinganine <=> N-acylsphingosine + 2 H2O + an oxidized electron acceptor | intracellular | 1.14.-.- | IscW_ISCW010259 | -
MNXR25174_i: Sphingomyelin cholinephosphohydrolase | H2O + N-acyl-sphingosylphosphocholine <=> H(+) + N-acylsphingosine + choline phosphate | intracellular | 3.1.4.12, 3.1.4.3 | IscW_ISCW003399 or IscW_ISCW010094 or IscW_ISCW012388 or IscW_ISCW018870 or IscW_ISCW014927 | -
MNXR57087_i: ATP:ceramide 1-phosphotransferase | H(+) + ADP + ceramide phosphate <=> N-acylsphingosine + ATP | intracellular | 2.7.1.138 | IscW_ISCW009373 | -
MNXR60171_i: 3-sn-phosphatidate phosphohydrolase | H2O + ceramide phosphate <=> N-acylsphingosine + phosphate | intracellular | 3.1.3.-, 3.1.3.4 | IscW_ISCW015634 | -
MNXR14480_i: D-Glucosyl-N-acylsphingosine glucohydrolase | H2O + beta-D-glucosyl-(1<->1)-ceramide <=> N-acylsphingosine + D-glucopyranose | intracellular | 3.2.1.45, 3.2.1.62 | IscW_ISCW004661 or IscW_ISCW006884 or IscW_ISCW015936 | -
MNXR56950_i: UDP-glucose:N-acylsphingosine D-glucosyltransferase | H(+) + UDP + beta-D-glucosyl-(1<->1)-ceramide <=> N-acylsphingosine + UDP-D-glucose(2-) | intracellular | 2.4.1.80 | IscW_ISCW015936 or IscW_ISCW004661 or IscW_ISCW006884 | -
MNXR26421_i: ceramide:phosphatidylcholine cholinephosphotransferase | N-acylsphingosine + a 1,2-diacyl-sn-glycero-3-phosphocholine <=> N-acyl-sphingosylphosphocholine + 1,2-diacyl-sn-glycerol | intracellular | 2.7.8.27, 2.7.8.3 | IscW_ISCW014927 or IscW_ISCW003399 or IscW_ISCW010094 or IscW_ISCW012388 or IscW_ISCW018870 | -
MNXR26372_i: CDP-choline:N-acylsphingosine cholinephosphotransferase | H(+) + CMP + N-acyl-sphingosylphosphocholine <=> N-acylsphingosine + CDP-choline(1-) | intracellular | 2.7.8.3 | IscW_ISCW003399 or IscW_ISCW010094 or IscW_ISCW012388 or IscW_ISCW014927 or IscW_ISCW018870 | -
MNXR4817_i: Palmitoyl-CoA:L-serine C-palmitoyltransferase (decarboxylating) | H(+) + L-serine + palmitoyl-CoA <=> CoA + CO(2) + 3-dehydro-D-sphinganine | intracellular | 2.3.1.50 | IscW_ISCW014209 or IscW_ISCW017699 | -
MNXR59478_i: R06099 | H2O + lactosyl-N-acylsphingosine <=> beta-D-glucosyl-(1<->1)-ceramide + D-galactopyranose | intracellular | 3.2.1.23 | IscW_ISCW019676 | -
MNXR57570_i: UDP-galactose:beta-D-glucosyl-(1<->1)-ceramide beta-1,4-galactosyltransferase | H(+) + UDP + lactosyl-N-acylsphingosine <=> beta-D-glucosyl-(1<->1)-ceramide + UDP-alpha-D-galactose | intracellular | 2.4.1.274, 2.4.1.275 | IscW_ISCW019676 | -
MNXR4829_i: Sphinganine-1-phosphate pamlmitaldehyde-lyase | (2S,3R)-2-azaniumyl-3-hydroxyoctadecyl phosphate <=> phosphoethanolamine + hexadecanal | intracellular | 4.1.2.27 | IscW_ISCW005139 | -
MNXR16692_i: sphingosine-1-phosphate palmitaldehyde-lyase (phosphoethanolamine-forming) | trans-hexadec-2-enal + phosphoethanolamine <=> sphingosine 1-phosphate | intracellular | 4.1.2.-, 4.1.2.27 | IscW_ISCW005139 | -

Genes: IscW_ISCW010877, IscW_ISCW015368, IscW_ISCW005009, IscW_ISCW007816, IscW_ISCW018120, IscW_ISCW010259, IscW_ISCW003399, IscW_ISCW010094, IscW_ISCW012388, IscW_ISCW018870, IscW_ISCW014927, IscW_ISCW009373, IscW_ISCW015634, IscW_ISCW014209, IscW_ISCW017699, IscW_ISCW005309, IscW_ISCW019676, IscW_ISCW004661, IscW_ISCW006884, IscW_ISCW015936, IscW_ISCW021926, IscW_ISCW005139